Cysteine Metabolism in Curvibacter lanceolatus ATCC 14669
Subsystem of EMBL GEMs Curvibacter lanceolatus ATCC 14669, a genome-scale metabolic model of Curvibacter lanceolatus ATCC 14669. It holds 13 reactions and 18 genes.
The model file names no subsystems; reactions are grouped by the subsystem or pathway that their identifiers have in BiGG, VMH, KEGG or MetaCyc, so a group may be only a fragment of its pathway.

- Cys-Gly + H2O => L-Cysteine + Glycine in the cytosol. Alanyl aminopeptidase (cys-gly) (EC 3.4.13.18), encoded by WP_019575157.1 or WP_019577054.1 or WP_084679741.1.
- O-Acetyl-L-serine + Reduced thioredoxin + Thiosulfate <=> Acetate + L-Cysteine + H+ + Sulfite + Oxidized thioredoxin in the cytosol. Cysteine synthase  Thiosulfate (EC 2.5.1.47, 2.5.1.49, 4.2.99.8), encoded by WP_019574128.1.
- L-Cysteine + H2O => Hydrogen sulfide + Ammonium + Pyruvate in the cytosol. Cysteine Desulfhydrase (EC 4.4.1.8), encoded by WP_019572713.1 or WP_019575595.1 or WP_031256849.1.
- O-Acetyl-L-serine + Hydrogen sulfide => Acetate + L-Cysteine + H+ in the cytosol. Cysteine synthase (EC 2.5.1.65), encoded by WP_019574128.1 or WP_019574553.1 or WP_031256856.1.
- L-Cysteine => L-Alanine + Sulfur in the cytosol. Cysteine desulfurase, encoded by WP_019577054.1.
- O-Acetyl-L-serine + Hydrogen sulfide => Acetate + L-Cysteine in the cytosol. Cysteine synthase (EC 2.5.1.47, 2.5.1.65), encoded by WP_019574128.1.
- ATP + GTP + H2O + Sulfate => Adenosine 5'-phosphosulfate + GDP + Phosphate + Diphosphate in the cytosol. Sulfate adenyltransferase (EC 2.7.7.4), encoded by WP_019577995.1.
- Adenosine 5'-phosphosulfate + ATP => ADP + H+ + 3'-Phosphoadenylyl sulfate in the cytosol. Adenylyl-sulfate kinase (EC 2.7.1.25), encoded by WP_084679642.1.
- 3'-Phosphoadenylyl sulfate + Reduced thioredoxin => 2 H+ + Adenosine 3',5'-bisphosphate + Sulfite + Oxidized thioredoxin in the cytosol. Phosphoadenylyl-sulfate reductase (thioredoxin) (EC 1.8.4.8), encoded by WP_019573270.1 or WP_031254153.1.
- H2O + Adenosine 3',5'-bisphosphate => AMP + Phosphate in the cytosol. 3',5'-bisphosphate nucleotidase (EC 3.1.3.7), no gene assigned.
- Glutaredoxin (reduced) + 3'-Phosphoadenylyl sulfate => Glutaredoxin (oxidized) + 2 H+ + Adenosine 3',5'-bisphosphate + Sulfite in the cytosol. Phosphoadenylyl-sulfate reductase (glutaredoxin) (EC 1.8.4.8), encoded by WP_019574009.1.
- Acetyl-CoA + L-Serine <=> O-Acetyl-L-serine + CoA in the cytosol. Serine O-acetyltransferase (EC 2.3.1.30), encoded by WP_019572740.1 or WP_019574856.1 or WP_019577609.1.
- O-Acetyl-L-serine + Thiosulfate => Acetate + S-Sulfo-L-cysteine in the cytosol. O-acetyl-L-serine sulfhydrylase (EC 2.5.1.47), encoded by WP_019574128.1 or WP_019576229.1 or WP_031256856.1.

Genes: WP_084679642.1, WP_019574128.1, WP_019575157.1, WP_019577054.1, WP_084679741.1, WP_019572713.1, WP_019575595.1, WP_031256849.1, WP_019574553.1, WP_031256856.1, WP_019573270.1, WP_031254153.1, WP_019574009.1, WP_019577995.1, WP_019572740.1, WP_019574856.1, WP_019577609.1, WP_019576229.1